Pyruvate fermentation to lactate in Stecheria intestinalis

Class: Fermentation. Proteins placed by automatic annotation (unreviewed entries).

Sub-pathway: (S)-lactate from pyruvate
Step 1 of 1: L-lactate dehydrogenase (EC 1.1.1.27). Genes: ldh (FYJ51_03580, A0A7X2TES8), ldh (FYJ51_01515, A0A7X2TFB5)
  (S)-lactate + NAD(+) = pyruvate + NADH + H(+) [RHEA:23444]
